Subunit: RTN3
Organism: Homo sapiens

Predicted complexes listed under this subunit:
RTN3, FAM241B [hu.MAP3]
RTN3, PRTFDC1 [Havugimana2012]